Glyoxylate and dicarboxylate metabolism in Escherichia sp 4 1 40B
Subsystem of AGORA2 Escherichia sp 4 1 40B, a genome-scale metabolic model of Escherichia sp 4 1 40B, version 2.01. It holds 17 reactions and 24 genes.

1. Formate Dehydrogenase (FDH), EC 1.2.1.2
   Formate + Nicotinamide adenine dinucleotide → Carbon dioxide + Nicotinamide adenine dinucleotide - reduced  (cytosol)
   Genes: (457401.3.peg.4504 and 457401.3.peg.4506 and 457401.3.peg.4507 and 457401.3.peg.4508) or 457401.3.peg.540 or (457401.3.peg.564 and 457401.3.peg.565 and 457401.3.peg.566)
   Rhea 15988; KEGG R00519; MetaNetX MNXR99475

2. Glycolaldehyde dehydrogenase (GCALDDr), EC 1.2.1.21
   glycolaldehyde + Water + Nicotinamide adenine dinucleotide ⇌ glycolate + 2 proton + Nicotinamide adenine dinucleotide - reduced  (cytosol)
   Genes: 457401.3.peg.629
   MetaNetX MNXR2565

3. Glycolate oxidase (GLYCTO1), EC 1.1.3.15
   glycolate + O2 → glyoxylate + Hydrogen peroxide  (cytosol)
   Genes: 457401.3.peg.3215
   Rhea 25314; KEGG R00475; MetaNetX MNXR100338

4. glyoxalate carboligase (GLXCL), EC 4.1.1.47
   2 glyoxylate + proton → 2-Hydroxy-3-oxopropanoate + Carbon dioxide  (cytosol)
   Genes: 457401.3.peg.2154
   MetaNetX MNXR2736

5. hydroxypyruvate isomerase (HPYRI), EC 5.3.1.22
   3-hydroxypyruvate ⇌ 2-Hydroxy-3-oxopropanoate  (cytosol)
   Genes: 457401.3.peg.2153 or 457401.3.peg.2804
   MetaNetX MNXR3014

6. tartronate semialdehyde reductase irreversible (TRSAR)
   2-Hydroxy-3-oxopropanoate + proton + Nicotinamide adenine dinucleotide - reduced → D-glycerate + Nicotinamide adenine dinucleotide  (cytosol)
   Genes: 457401.3.peg.2152 or 457401.3.peg.3065

7. tartronate semialdehyde reductase, NADP (TRSARry), EC 1.1.1.60
   2-Hydroxy-3-oxopropanoate + proton + Nicotinamide adenine dinucleotide phosphate - reduced ⇌ D-glycerate + Nicotinamide adenine dinucleotide phosphate  (cytosol)
   Genes: 457401.3.peg.2152 or 457401.3.peg.3065
   MetaNetX MNXR6034

8. Glyoxylate synthase, reversible (GLXS), EC 2.3.3.9
   Coenzyme A + proton + L-malate ⇌ Acetyl-CoA + glyoxylate + Water  (cytosol)
   Genes: 457401.3.3219_45.peg or 457401.3.3280_44.peg
   MetaNetX MNXR3388

9. Glycolate oxidase (GLYCTO2), EC 1.1.3.15
   glycolate + Ubiquinone-8 → glyoxylate + Ubiquinol-8  (cytosol)
   Genes: 457401.3.peg.3215 and 457401.3.peg.3216 and 457401.3.peg.3217
   MetaNetX MNXR55600

10. Glycolate oxidase (GLYCTO3), EC 1.1.3.15
   glycolate + Menaquinone 8 → glyoxylate + Menaquinol 8  (cytosol)
   Genes: 457401.3.peg.3215 and 457401.3.peg.3216 and 457401.3.peg.3217
   MetaNetX MNXR69173

11. Glycolate oxidase (GLYCTO4), EC 1.1.3.15
   2-Demethylmenaquinone 8 + glycolate → 2-Demethylmenaquinol 8 + glyoxylate  (cytosol)
   Genes: 457401.3.peg.3215 and 457401.3.peg.3216 and 457401.3.peg.3217
   MetaNetX MNXR69174

12. lacaldehyde reductase (S-propane-1,2-diol forming) (LCARS), EC 1.1.1.77
   proton + (S)-lactaldehyde + Nicotinamide adenine dinucleotide - reduced ⇌ (S)-propane-1,2-diol + Nicotinamide adenine dinucleotide  (cytosol)
   Genes: 457401.3.peg.2747
   Rhea 15936; KEGG R02258; MetaNetX MNXR95714

13. Phosphoglycolate Phosphatase (PGLYCP), EC 3.1.3.18
   2-phosphonatoglycolate(3-) + Water → glycolate + hydrogenphosphate  (cytosol)
   Genes: 457401.3.peg.4321
   MetaNetX MNXR4193

14. (R,R)-tartrate carboxy-lyase (D-glycerate-forming), irreversible (TARCGLYLi)
   proton + L-tartrate → Carbon dioxide + D-glycerate  (cytosol)
   Genes: 457401.3.peg.255

15. L(+)-tartrate dehydratase (TARTD), EC 4.2.1.32
   L-tartrate → Water + Oxaloacetate  (cytosol)
   Genes: 457401.3.peg.3128 and 457401.3.peg.3129
   MetaNetX MNXR8544

16. tartrate dehydrogenase (TARTRDH), EC 1.1.1.93
   Nicotinamide adenine dinucleotide + L-tartrate ⇌ proton + Nicotinamide adenine dinucleotide - reduced + Oxaloglycolate  (cytosol)
   Genes: 457401.3.peg.255
   MetaNetX MNXR93883

17. meso-Tartaric acid:NAD+ oxidoreductase (TARTRDH2), EC 1.1.1.93
   Nicotinamide adenine dinucleotide + meso-Tartrate ⇌ proton + Nicotinamide adenine dinucleotide - reduced + Oxaloglycolate  (cytosol)
   Genes: 457401.3.peg.255
   MetaNetX MNXR7120

Genes: 457401.3.peg.4504, 457401.3.peg.4506, 457401.3.peg.4507, 457401.3.peg.4508, 457401.3.peg.540, 457401.3.peg.564, 457401.3.peg.565, 457401.3.peg.566, 457401.3.peg.629, 457401.3.peg.2154, 457401.3.3219_45.peg, 457401.3.3280_44.peg, 457401.3.peg.3215, 457401.3.peg.3216, 457401.3.peg.3217, 457401.3.peg.2153, 457401.3.peg.2804, 457401.3.peg.2747, 457401.3.peg.4321, 457401.3.peg.255, 457401.3.peg.3128, 457401.3.peg.3129, 457401.3.peg.2152, 457401.3.peg.3065